One subsystem of eciYali (ecModels, model), a genome-scale metabolic model of Yarrowia lipolytica CLIB122: 40 reactions and 20 genes.

- ATP + 2-deoxy-D-ribose + 2.7233e-05 prot_Q6CEK6 => ADP + H+ + 2-deoxy-D-ribose 5-phosphate in the cytoplasm. deoxyribokinase (No1), encoded by YALI0B14927g.
- ATP + D-ribose + 2.572e-05 prot_Q6CEK6 => ADP + H+ + ribose-5-phosphate in the cytoplasm. ribokinase (No1), encoded by YALI0B14927g.
- ATP + ribose-5-phosphate => pmet_y000916 in the cytoplasm. phosphoribosylpyrophosphate synthetase (arm), encoded by (YALI0E32351g and YALI0B00836g) or (YALI0F25047g and YALI0B13552g).
- pmet_y000916 + 0.00042088 prot_Q6C3T1 + 0.00042088 prot_Q6CG51 => AMP + H+ + PRPP in the cytoplasm. phosphoribosylpyrophosphate synthetase (No1), encoded by YALI0E32351g and YALI0B00836g.
- pmet_y000916 + 0.00042088 prot_Q6C0G0 + 0.00042088 prot_Q6CER7 => AMP + H+ + PRPP in the cytoplasm. phosphoribosylpyrophosphate synthetase (No2), encoded by YALI0F25047g and YALI0B13552g.
- D-xylulose 5-phosphate + ribose-5-phosphate + 2.851e-06 prot_Q6C6T4 => glyceraldehyde 3-phosphate + sedoheptulose 7-phosphate in the cytoplasm. transketolase 1 (No1), encoded by YALI0E06479g.
- glyceraldehyde 3-phosphate + sedoheptulose 7-phosphate + 2.1368e-05 prot_Q6C1K2 => D-erythrose 4-phosphate + D-fructose 6-phosphate in the cytoplasm. transaldolase (No1), encoded by YALI0F15587g.
- D-erythrose 4-phosphate + D-xylulose 5-phosphate + 2.851e-06 prot_Q6C6T4 => D-fructose 6-phosphate + glyceraldehyde 3-phosphate in the cytoplasm. transketolase 2 (No1), encoded by YALI0E06479g.
- ATP + D-fructose 6-phosphate + 7.78089e-07 prot_P59680 => ADP + D-fructose 1,6-bisphosphate + H+ in the cytoplasm. phosphofructokinase (No1), encoded by YALI0D16357g.
- D-fructose 1,6-bisphosphate + H2O + 5.6689e-05 prot_Q6CGV1 => D-fructose 6-phosphate + phosphate in the cytoplasm. fructose-bisphosphatase (No1), encoded by YALI0A15972g.
- D-fructose 6-phosphate + 4.2735e-07 prot_Q6C2I1 => D-glucose 6-phosphate in the cytoplasm. glucose-6-phosphate isomerase (reversible) (No1), encoded by YALI0F07711g.
- D-glucose 6-phosphate + NADP(+) + 2.4691e-07 prot_Q6C4Y7 => 6-O-phosphono-D-glucono-1,5-lactone + H+ + NADPH in the cytoplasm. glucose 6-phosphate dehydrogenase (No1), encoded by YALI0E22649g.
- 6-O-phosphono-D-glucono-1,5-lactone + H2O => pmet_y000091 in the cytoplasm. 6-phosphogluconolactonase (arm), encoded by YALI0C19085g or YALI0E11671g.
- pmet_y000091 + 8.2268e-08 prot_Q6CBG4 => 6-phospho-D-gluconate + H+ in the cytoplasm. 6-phosphogluconolactonase (No1), encoded by YALI0C19085g.
- 6-phospho-D-gluconate + NADP(+) + 3.8052e-06 prot_Q6CEH4 => CO2 + D-ribulose 5-phosphate + NADPH in the cytoplasm. phosphogluconate dehydrogenase (No1), encoded by YALI0B15598g.
- D-ribulose 5-phosphate + 0.00013889 prot_Q6CFH4 => ribose-5-phosphate in the cytoplasm. ribose-5-phosphate isomerase (No1), encoded by YALI0B06941g.
- ribose-5-phosphate => pmet_y000907_REV in the cytoplasm. phosphopentomutase (reversible) (arm), encoded by YALI0E02090g or YALI0E02244g.
- 0.00037538 prot_Q6C7B8 + pmet_y000907_REV => alpha-D-ribose 1-phosphate in the cytoplasm. phosphopentomutase (reversible) (No1), encoded by YALI0E02090g.
- alpha-D-ribose 1-phosphate => pmet_y000907 in the cytoplasm. phosphopentomutase (arm), encoded by YALI0E02090g or YALI0E02244g.
- 0.00037538 prot_Q6C7B8 + pmet_y000907 => ribose-5-phosphate in the cytoplasm. phosphopentomutase (No1), encoded by YALI0E02090g.
- ribose-5-phosphate + 8.0749e-08 prot_Q6CFH4 => D-ribulose 5-phosphate in the cytoplasm. ribose-5-phosphate isomerase (reversible) (No1), encoded by YALI0B06941g.
- D-ribulose 5-phosphate + 2.1368e-07 prot_Q6CC71 => D-xylulose 5-phosphate in the cytoplasm. ribulose 5-phosphate 3-epimerase (No1), encoded by YALI0C11880g.
- D-xylulose 5-phosphate + 2.1368e-07 prot_Q6CC71 => D-ribulose 5-phosphate in the cytoplasm. ribulose 5-phosphate 3-epimerase (reversible) (No1), encoded by YALI0C11880g.
- pmet_y000907 + 0.00037538 prot_Q6C7B1 => ribose-5-phosphate in the cytoplasm. phosphopentomutase (No2), encoded by YALI0E02244g.
- 0.00037538 prot_Q6C7B1 + pmet_y000907_REV => alpha-D-ribose 1-phosphate in the cytoplasm. phosphopentomutase (reversible) (No2), encoded by YALI0E02244g.
- pmet_y000091 + 8.2268e-08 prot_Q6C682 => 6-phospho-D-gluconate + H+ in the cytoplasm. 6-phosphogluconolactonase (No2), encoded by YALI0E11671g.
- D-glucose 6-phosphate + 2.7778e-07 prot_Q6C2I1 => D-fructose 6-phosphate in the cytoplasm. glucose-6-phosphate isomerase (No1), encoded by YALI0F07711g.
- D-erythrose 4-phosphate + D-fructose 6-phosphate + 1.213e-05 prot_Q6C1K2 => glyceraldehyde 3-phosphate + sedoheptulose 7-phosphate in the cytoplasm. transaldolase (reversible) (No1), encoded by YALI0F15587g.
- dihydroxyacetone phosphate + glyceraldehyde 3-phosphate + 0.13889 prot_Q6C4K5 => D-fructose 1,6-bisphosphate in the cytoplasm. fructose-bisphosphate aldolase (reversible) (No1), encoded by YALI0E26004g.
- D-fructose 1,6-bisphosphate + 6.0386e-06 prot_Q6C4K5 => dihydroxyacetone phosphate + glyceraldehyde 3-phosphate in the cytoplasm. fructose-bisphosphate aldolase (No1), encoded by YALI0E26004g.
- D-glyceraldehyde + dihydroxyacetone phosphate + 0.13889 prot_Q6C4K5 => D-fructose 1-phosphate in the cytoplasm. D-fructose 1-phosphate D-glyceraldehyde-3-phosphate-lyase (reversible) (No1), encoded by YALI0E26004g.
- D-fructose 1-phosphate + 4.5687e-05 prot_Q6C4K5 => D-glyceraldehyde + dihydroxyacetone phosphate in the cytoplasm. D-fructose 1-phosphate D-glyceraldehyde-3-phosphate-lyase (No1), encoded by YALI0E26004g.
- D-erythrose 4-phosphate + dihydroxyacetone phosphate + 0.13889 prot_Q6C4K5 => sedoheptulose 1,7-bisphosphate in the cytoplasm. sedoheptulose 1,7-bisphosphate D-glyceraldehyde-3-phosphate-lyase (reversible) (No1), encoded by YALI0E26004g.
- sedoheptulose 1,7-bisphosphate + 0.092593 prot_Q6C4K5 => D-erythrose 4-phosphate + dihydroxyacetone phosphate in the cytoplasm. sedoheptulose 1,7-bisphosphate D-glyceraldehyde-3-phosphate-lyase (No1), encoded by YALI0E26004g.
- glyceraldehyde 3-phosphate + sedoheptulose 7-phosphate + 2.851e-06 prot_Q6C6T4 => D-xylulose 5-phosphate + ribose-5-phosphate in the cytoplasm. transketolase 1 (reversible) (No1), encoded by YALI0E06479g.
- D-fructose 6-phosphate + glyceraldehyde 3-phosphate + 2.851e-06 prot_Q6C6T4 => D-erythrose 4-phosphate + D-xylulose 5-phosphate in the cytoplasm. transketolase 2 (reversible) (No1), encoded by YALI0E06479g.
- ATP + sedoheptulose 7-phosphate + 7.78089e-07 prot_P59680 => ADP + H+ + sedoheptulose 1,7-bisphosphate in the cytoplasm. phosphofructokinase (s7p) (No1), encoded by YALI0D16357g.
- D-glucose 6-phosphate + 0.00037538 prot_Q6C7B8 => D-glucose 1-phosphate in the cytoplasm. phosphoglucomutase (No1), encoded by YALI0E02090g.
- D-glucose 1-phosphate + 0.00037538 prot_Q6C7B8 => D-glucose 6-phosphate in the cytoplasm. phosphoglucomutase (reversible) (No1), encoded by YALI0E02090g.
- ATP + D-gluconate + 2.924e-05 prot_Q6C2H6 => 6-phospho-D-gluconate + ADP + H+ in the cytoplasm. ATP:D-Gluconate 6-phosphotransferase (No1), encoded by YALI0F07821g.

Subsystem: Pentose phosphate pathway